A KEGG organism pathway
Organism: Dermacoccus abyssi (Prokaryotes > Bacteria > Actinomycetota > Dermacoccus)
Genes are placed on KEGG's reference pathway by orthology. The organism may not use every step.

Reactions
  Ammonia => L-Glutamine. ATP + L-Glutamate + Ammonia <=> ADP + Orthophosphate + L-Glutamine (R00253, EC 6.3.1.2). Catalysed by glutamine synthetase: glnA (FV141_07960), FV141_00730, glnA (FV141_05320).
  L-Glutamate <=> Ammonia. L-Glutamate + NAD+ + H2O <=> 2-Oxoglutarate + Ammonia + NADH + H+ (R00243, EC 1.4.1.2). Catalysed by glutamate dehydrogenase: FV141_09165.
  L-Glutamate <=> Ammonia. L-Glutamate + NADP+ + H2O <=> 2-Oxoglutarate + Ammonia + NADPH + H+ (R00248, EC 1.4.1.13, 1.4.1.4). Catalysed by glutamate dehydrogenase (NADP+): FV141_03560; glutamate synthase (NADPH) large chain: gltB (FV141_07340); glutamate synthase (NADPH) small chain: FV141_07335.
  L-Glutamine => L-Glutamate. 2 L-Glutamate + NADP+ <=> L-Glutamine + 2-Oxoglutarate + NADPH + H+ (R00114, EC 1.4.1.13). Catalysed by glutamate synthase (NADPH) large chain: gltB; glutamate synthase (NADPH) small chain: FV141_07335.
  CO2 => HCO3-. HCO3- + H+ <=> CO2 + H2O (R10092, EC 4.2.1.1). Catalysed by carbonic anhydrase: FV141_03380.
  2-Nitropropane => Nitrite. Ethylnitronate + Oxygen + Reduced FMN <=> Acetaldehyde + Nitrite + FMN + H2O (R00025, EC 1.13.12.16). Catalysed by nitronate monooxygenase: FV141_13195.

The pathway described above: Nitrogen metabolism - Dermacoccus abyssi
KEGG pathway day00910
Class: Metabolism > Energy metabolism
